Proline degradation in Kyrpidia tusciae DSM 2912

Genome GCF_000092905.1 (Bacilli); 2 of 2 orthologous groups present.

- AdhE, Succinate-semialdehyde dehydrogenase (COG1012; EC 1.2.1.16): BTUS_RS01875 (WP_013074434.1, 482 aa), BTUS_RS02575 (WP_013074573.1, 515 aa), BTUS_RS04205 (WP_013074879.1, 513 aa), BTUS_RS04265 (WP_013074889.1, 506 aa), BTUS_RS04875 (WP_013074996.1, 478 aa), BTUS_RS05345 (WP_041303771.1, 497 aa), BTUS_RS06175 (WP_013075258.1, 492 aa), BTUS_RS06425 (WP_013075305.1, 489 aa), BTUS_RS07745 (WP_013075555.1, 506 aa), BTUS_RS07845 (WP_013075574.1, 494 aa), BTUS_RS11755 (WP_013076291.1, 489 aa), BTUS_RS15230 (WP_041306373.1, 486 aa), BTUS_RS15380 (WP_041306401.1, 484 aa)
- PutA, Proline dehydrogenase (COG0506; EC 1.5.5.2): BTUS_RS04210 (WP_041304943.1, 307 aa)
